Organism: Mycobacterium longobardum. Proteins placed by automatic annotation (unreviewed entries).

Sub-pathway: CDP-diacylglycerol from sn-glycerol 3-phosphate
Step 3 of 3: phosphatidate cytidylyltransferase (EC 2.7.7.41). Genes: AWC16_21630 (A0A1X1Y8K8)
  a 1,2-diacyl-sn-glycero-3-phosphate + CTP + H(+) = a CDP-1,2-diacyl-sn-glycerol + diphosphate [RHEA:16229]

Pathway: CDP-diacylglycerol biosynthesis (phospholipid metabolism) in Mycobacterium longobardum.
